One subsystem of EMBL GEMs Microtetraspora glauca NBRC 14761, a genome-scale metabolic model of Microtetraspora glauca NBRC 14761: 10 reactions and 7 genes.
The model file names no subsystems; reactions are grouped by the subsystem or pathway that their identifiers have in BiGG, VMH, KEGG or MetaCyc, so a group may be only a fragment of its pathway.

1. Murein D,D-carboxypeptidase (murein5p3p) (periplasm), EC 3.4.16.4
   H2O + Two linked disacharide pentapeptide and tripeptide murein units (uncrosslinked, middle of chain) → D-Alanine + Two linked disacharide tetrapeptide and tripeptide murein units (uncrosslinked, middle of chain)  (periplasm)
   Genes: WP_061257836.1 or WP_063819015.1 or WP_082776778.1

2. Murein polymerizing transglycosylase
   2 Undecaprenyl-diphospho-N-acetylmuramoyl-(N-acetylglucosamine)-L-ala-D-glu-meso-2,6-diaminopimeloyl-D-ala-D-ala [cytosol] → 2 H+ [cytosol] + 2 Undecaprenyl diphosphate [cytosol] + Two linked disacharide pentapeptide murein units (uncrosslinked, middle of chain) [periplasm]
   Genes: WP_082776965.1 or WP_082777233.1 or WP_082777293.1

3. Murein crosslinking transpeptidase 1A:(A2pm->D-ala) (periplasm)
   Two linked disacharide pentapeptide murein units (uncrosslinked, middle of chain) → D-Alanine + Two disacharide linked murein units, pentapeptide crosslinked tetrapeptide (A2pm->D-ala) (middle of chain)  (periplasm)
   Genes: WP_061257309.1

4. Murein D,D-carboxypeptidase (murein5px4p) (periplasm), EC 3.4.16.4
   H2O + Two disacharide linked murein units, pentapeptide crosslinked tetrapeptide (A2pm->D-ala) (middle of chain) → D-Alanine + Two disacharide linked murein units, tetrapeptide corsslinked tetrapeptide (A2pm->D-ala) (middle of chain)  (periplasm)
   Genes: WP_061257836.1 or WP_063819015.1 or WP_082776778.1

5. Murein crosslinking transpeptidase 1B:(A2pm->A2pm) (periplasm)
   Two linked disacharide pentapeptide murein units (uncrosslinked, middle of chain) → D-Alanyl-D-alanine + Two disacharide linked murein units, pentapeptide corsslinked tripeptide (A2pm->A2pm) (middle of chain)  (periplasm)
   Genes: WP_061257309.1

6. Murein D,D-carboxypeptidase (murein5p5p) (periplasm), EC 3.4.16.4
   H2O + Two linked disacharide pentapeptide murein units (uncrosslinked, middle of chain) → D-Alanine + Two linked disacharide pentapeptide and tetrapeptide murein units (uncrosslinked, middle of chain)  (periplasm)
   Genes: WP_061257836.1 or WP_063819015.1 or WP_082776778.1

7. Murein D,D-carboxypeptidase (murein5p4p) (periplasm), EC 3.4.16.4
   H2O + Two linked disacharide pentapeptide and tetrapeptide murein units (uncrosslinked, middle of chain) → D-Alanine + Two linked disacharide tetrapeptide murein units (uncrosslinked, middle of chain)  (periplasm)
   Genes: WP_061257836.1 or WP_063819015.1 or WP_082776778.1

8. Murein polymerizing transglycosylase 2 (three linked units)
   Undecaprenyl-diphospho-N-acetylmuramoyl-(N-acetylglucosamine)-L-ala-D-glu-meso-2,6-diaminopimeloyl-D-ala-D-ala [cytosol] + Two linked disacharide pentapeptide murein units (uncrosslinked, middle of chain) [periplasm] → H+ [cytosol] + Undecaprenyl diphosphate [cytosol] + Three linked disacharide pentapeptide murein units (uncrosslinked, middle of chain) [periplasm]

9. Murein crosslinking transpeptidase 1A:(A2pm->D-ala) (periplasm)
   Three linked disacharide pentapeptide murein units (uncrosslinked, middle of chain) → 2 D-Alanine + Three disacharide linked murein units (pentapeptide crosslinked tetrapeptide (A2pm->D-ala) tetrapeptide corsslinked tetrapeptide (A2pm->D-ala)) (middle of chain)  (periplasm)
   Genes: WP_061257309.1

10. Murein D,D-carboxypeptidase (murein5px4px4p) (periplasm), EC 3.4.16.4
   H2O + Three disacharide linked murein units (pentapeptide crosslinked tetrapeptide (A2pm->D-ala) tetrapeptide corsslinked tetrapeptide (A2pm->D-ala)) (middle of chain) → D-Alanine + Three disacharide linked murein units (tetrapeptide crosslinked tetrapeptide (A2pm->D-ala) & tetrapeptide corsslinked tetrapeptide (A2pm->D-ala)) (middle of chain)  (periplasm)
   Genes: WP_061257836.1 or WP_063819015.1 or WP_082776778.1

Subsystem: Murein Biosynthesis